phytol salvage pathway

Organism: Zea mays Tzi8
Source: MaizeGDB_E2P2_Tzi8 E2P2 pathway table (computationally predicted pathway/genome database)

Reactions in order:
1. phytol + CTP => H+ + phytyl monophosphate + CDP (EC 2.7.1.182; RXN-7683)
   enzyme: phytol kinase, encoded by Zm00042ab068140, Zm00042ab385240
2. phytyl monophosphate + a nucleoside triphosphate => phytyl diphosphate + a nucleoside diphosphate (EC 2.7.4; RXN-7763)
   no enzyme is linked to this step in the database

Genes (2): Zm00042ab068140, Zm00042ab385240

Identifier: PWY-5107
Synonyms: phytyl-PP biosynthesis (from phytol); phytyl-diphosphate biosynthesis (from phytol)
Pathway class: Diterpenoid Biosynthesis
Linked pathways: phytyl diphosphate -> vitamin E biosynthesis (tocopherols) -> phylloquinol biosynthesis; phytol -> chlorophyll a degradation I
Evidence in the reference record: experimental
References: PMID 16306049, 16361393

Summary (from the reference record of this pathway):
General Information: During senescence chlorophyll is degraded by chlorophyllase. This results in the release of large amounts of chlorophyllide and phytol. Although the degradation pathway of chlorophyllide (see chlorophyll a degradation I) has been the subject of a number of studies, the fate of phytol is not so clear. It has been shown that chlorophyll degradation is linked to vitamin E biosynthesis (tocopherols) during senescence, prompting the hypothesis that phytol released from chlorophyll might be channeled into tocopherol synthesis via a salvage pathway. This view was further supported by the phenotype of the Arabidopsis phytol kinase mutant vte5-1. Blocking the first step of phytol salvage, the mutant seed tocopherol levels were reduced to 20% of the wild type[PMID 16361393]. Feeding experiments of Arabidopsis seedlings with radioactive phytol have indeed shown that, besides chlorophyll, free phytol is incorporated into tocopherol and a variety of undefined lipid esters [PMID 16306049]. Moreover, although it is unlikely that large amounts of phytol released from chlorophyll degradation be incorporated into phylloquinone, this compound was nevertheless identified as a product of phytol recycling along with the other lipid esters [PMID 16306049]. Enzymatic steps: Although both enzyme activities required for this pathway (phytol kinase and phytyl-P kinase activities) have been detected in plants, only the enzymes catalyzing the phytol kinase reaction has been isolated: a mutant involved in tocopherol biosynthesis in Arabidopsis (vte5-1) has been shown to be affected in phytyl-P formation. The gene affected by the mutation was subsequently shown to encode a protein with phytol kinase activity when heterologously expressed in E. coli[PMID 16361393].
